Slc25a42
Organism: Rattus norvegicus (translated from human by orthology)
Evidence: text mining, prediction, high-throughput screens or automatic expansion of pathway diagrams; not curated as such by hand
Identifier: P0C546
Protein name: Mitochondrial coenzyme A transporter SLC25A42

Text-mined or predicted regulation:
1. E2f4 regulates transcription of Slc25a42 [HTRIdb, PAZAR, DoRothEA confidence D; PMID 17531812]
2. Fos (Protein c-Fos) regulates transcription of Slc25a42 [ENCODE-proximal, PAZAR, DoRothEA confidence D; PMID 20139302]
3. Transcription factors without a cited paper, each regulates transcription of Slc25a42: A0A8I5ZMQ8, Egr1, Esr1, Ets1, Hnf4a [PAZAR, DoRothEA confidence D]; Arid2, Cebpz, E2f6, Esr2, Foxp2, Irf3, Nfe2l2, Zbtb16, Zbtb7a [ReMap, DoRothEA confidence D]; Nfya, Sp2 [ENCODE-proximal, ReMap, DoRothEA confidence D]; Nfyb, Sp1, Tal1, Tfap2a [ENCODE-proximal]; Tfap2c [ENCODE-proximal, PAZAR, DoRothEA confidence D]